L-arabinan degradation in Lentinus tigrinus ALCF2SS1-6

Class: Glycan metabolism. Proteins placed by automatic annotation (unreviewed entries).

Other members. Genes: L227DRAFT_226154 (A0A5C2S1Z2), L227DRAFT_628407 (A0A5C2S7L8), L227DRAFT_525903 (A0A5C2SH42), L227DRAFT_592898 (A0A5C2SIT0), L227DRAFT_493388 (A0A5C2SX41)
